# Vesicle trafficking > autophagosome formation > cargo recruitment > TSPO autophagic adapter protein

Organism: Galdieria sulphuraria
Source: MapMan bin assignment (Mercator4 X4, Ensembl Plants 39)

Genes assigned to this bin (2):
- Gasu_05820 (TspO and MBR like protein)
- Gasu_58800 (putative carotenoid biosynthesis protein, crtK-like protein)

Identifier: 22.5.4.1
Parent bin: Vesicle trafficking > autophagosome formation > cargo recruitment
